Target: Bmp8a
Organism: Mus musculus (translated from human by orthology)
Identifier: P34821
Protein name: Bone morphogenetic protein 8A

Regulation collected from pathway and interaction resources:
1. Signalling regulators without a cited paper, each inhibits Bmp8a: Bmp3, Lefty1, Lefty2 [CellChatDB-cofactors]; Chrd, Nog [CellChatDB-cofactors, KEGG-MEDICUS, Wang]; Grem1, Grem2, Nbl1 [CellChatDB-cofactors, KEGG-MEDICUS]
2. Signalling regulators without a cited paper, each activates Bmp8a: Gli1, Gli2, Gli3 [Wang]
3. Ar (Androgen receptor) regulates transcription of Bmp8a [HTRIdb; PMID 20610535]
4. Binding partners, no direction known: Abl1 [DOMINO, SPIKE; PMID 17474147]; Fyn [DOMINO, SPIKE; PMID 17474147]